Organism: Duganella vulcania. Proteins placed by automatic annotation (unreviewed entries).

Sub-pathway: pyridoxal 5'-phosphate from pyridoxine 5'-phosphate
Step 1 of 1: pyridoxal 5'-phosphate synthase (EC 1.4.3.5). Genes: pdxH (GTP81_29280, A0A845HVL6)
  pyridoxine 5'-phosphate + O2 = pyridoxal 5'-phosphate + H2O2 [RHEA:15149]
  pyridoxamine 5'-phosphate + O2 + H2O = pyridoxal 5'-phosphate + H2O2 + NH4(+) [RHEA:15817]

Pathway: pyridoxal 5'-phosphate salvage (cofactor metabolism) in Duganella vulcania.
